Organism: Lolium perenne
Source: MapMan bin assignment (PLAZA 5.0)

Genes assigned to this bin (3):
- V3.Lp_chr6_0G17512
- V3.Lp_chr7_0.1G1816
- V3.Lp_chr7_0.1G508

MapMan bin: Phytohormone action > signalling peptides > CRP (cysteine-rich-peptide) category > EPF/EPFL-peptide activity > ERF-peptide receptor (ER)
Identifier: 11.10.2.3.2
Parent bin: Phytohormone action > signalling peptides > CRP (cysteine-rich-peptide) category > EPF/EPFL-peptide activity
